EMBL GEMs Elstera litoralis Dia 1: Cofactor and Prosthetic Group Biosynthesis
Organism: Elstera litoralis Dia 1
90 reactions and 67 genes.
The model file names no subsystems; reactions are grouped by the subsystem or pathway that their identifiers have in BiGG, VMH, KEGG or MetaCyc, so a group may be only a fragment of its pathway.

1. 4-aminobenzoate synthase (ADCL), EC 4.1.3.38
   4-amino-4-deoxychorismate → 4-Aminobenzoate + H+ + Pyruvate  (cytosol)
   Genes: WP_052711666.1

2. Dihydropteroate synthase (DHPS2), EC 2.5.1.15
   4-Aminobenzoate + 6-hydroxymethyl-dihydropterin pyrophosphate → Dihydropteroate + Diphosphate  (cytosol)

3. Dihydrofolate synthase (DHFS), EC 6.3.2.17
   ATP + Dihydropteroate + L-Glutamate → ADP + 7,8-Dihydrofolate + H+ + Phosphate  (cytosol)
   Genes: WP_045774880.1

4. Dihydrofolate reductase (DHFR), EC 1.5.1.3
   7,8-Dihydrofolate + H+ + NADPH ⇌ NADP+ + 5,6,7,8-Tetrahydrofolate  (cytosol)

5. 3,4-Dihydroxy-2-butanone-4-phosphate synthase (DB4PS), EC 4.1.99.12
   D-Ribulose 5-phosphate → 3,4-dihydroxy-2-butanone 4-phosphate + Formate + H+  (cytosol)
   Genes: WP_052711480.1

6. Riboflavin synthase (RBFSa), EC 2.5.1.78
   4-(1-D-Ribitylamino)-5-aminouracil + 3,4-dihydroxy-2-butanone 4-phosphate → 6,7-Dimethyl-8-(1-D-ribityl)lumazine + 2 H2O + Phosphate  (cytosol)
   Genes: WP_045774890.1 or (WP_045774889.1 and WP_045774890.1)

7. Riboflavin synthase (RBFSb), EC 2.5.1.9
   2 6,7-Dimethyl-8-(1-D-ribityl)lumazine → 4-(1-D-Ribitylamino)-5-aminouracil + Riboflavin  (cytosol)
   Genes: WP_045774890.1 or (WP_045774889.1 and WP_045774890.1)

8. Riboflavin kinase (RBFK), EC 2.7.1.26
   ATP + Riboflavin → ADP + FMN + H+  (cytosol)
   Genes: WP_045776037.1

9. FMN adenylyltransferase (FMNAT), EC 2.7.7.2
   ATP + FMN + H+ → FAD + Diphosphate  (cytosol)

10. FMN reductase (FMNRx), EC 1.5.1.42
   FMN + H+ + NADH → Reduced FMN + NAD+  (cytosol)
   Genes: WP_045776915.1

11. 1-Deoxy-D-xylulose kinase (DXYLK), EC 2.7.1
   ATP + 1-deoxy-D-xylulose → ADP + 1-deoxy-D-xylulose 5-phosphate + H+  (cytosol)

12. 1-deoxy-D-xylulose reductoisomerase (DXPRIi), EC 1.1.1.267
   1-deoxy-D-xylulose 5-phosphate + H+ + NADPH → 2-C-methyl-D-erythritol 4-phosphate + NADP+  (cytosol)
   Genes: WP_045776648.1

13. 2-C-methyl-D-erythritol 4-phosphate cytidylyltransferase (MEPCT), EC 2.7.7.60
   2-C-methyl-D-erythritol 4-phosphate + CTP + H+ → 4-(cytidine 5'-diphospho)-2-C-methyl-D-erythritol + Diphosphate  (cytosol)

14. 4-(cytidine 5'-diphospho)-2-C-methyl-D-erythritol kinase (CDPMEK), EC 2.7.1.148
   4-(cytidine 5'-diphospho)-2-C-methyl-D-erythritol + ATP → 2-phospho-4-(cytidine 5'-diphospho)-2-C-methyl-D-erythritol + ADP + H+  (cytosol)

15. 2-C-methyl-D-erythritol 2,4-cyclodiphosphate synthase (MECDPS), EC 4.6.1.12
   2-phospho-4-(cytidine 5'-diphospho)-2-C-methyl-D-erythritol → 2-C-methyl-D-erythritol 2,4-cyclodiphosphate + CMP  (cytosol)

16. 2C-methyl-D-erythritol 2,4 cyclodiphosphate dehydratase (MECDPDH2)
   2-C-methyl-D-erythritol 2,4-cyclodiphosphate + NADH → 1-hydroxy-2-methyl-2-(E)-butenyl 4-diphosphate + H2O + NAD+  (cytosol)
   Genes: WP_045774413.1 or WP_045776102.1

17. 1-hydroxy-2-methyl-2-(E)-butenyl 4-diphosphate reductase (dmpp) (DMPPS), EC 1.17.1.2
   H+ + 1-hydroxy-2-methyl-2-(E)-butenyl 4-diphosphate + NADH → Dimethylallyl diphosphate + H2O + NAD+  (cytosol)
   Genes: WP_045774507.1 or WP_045775908.1

18. Dimethylallyltranstransferase (DMATT), EC 2.5.1.1
   Dimethylallyl diphosphate + Isopentenyl diphosphate → Geranyl diphosphate + Diphosphate  (cytosol)
   Genes: WP_045775587.1 or WP_045775731.1

19. Geranyltranstransferase (GRTT), EC 2.5.1.10
   Geranyl diphosphate + Isopentenyl diphosphate → Farnesyl diphosphate + Diphosphate  (cytosol)
   Genes: WP_045775587.1 or WP_045775731.1 or WP_052711792.1

20. Heme O synthase (HEMEOS), EC 2.5.1.-
   Farnesyl diphosphate + H2O + Protoheme → Heme O + Diphosphate  (cytosol)
   Genes: WP_045774307.1

21. Octaprenyl pyrophosphate synthase (OCTDPS), EC 2.5.1.90
   Farnesyl diphosphate + 5 Isopentenyl diphosphate → All-trans-Octaprenyl diphosphate + 5 Diphosphate  (cytosol)
   Genes: WP_045775731.1

22. 1,4-dihydroxy-2-naphthoate octaprenyltransferase (DHNAOT)
   1,4-Dihydroxy-2-naphthoate + All-trans-Octaprenyl diphosphate → 2-Demethylmenaquinone 8 + CO2 + H+ + Diphosphate  (cytosol)

23. S-adenosylmethione:2-demethylmenaquinone methyltransferase (AMMQT8_2)
   2-Demethylmenaquinone 8 + S-Adenosyl-L-methionine → S-Adenosyl-L-homocysteine + H+ + Menaquinone 8  (cytosol)
   Genes: WP_084627623.1

24. Undecaprenyl diphosphate synthase (UDCPDPS), EC 2.5.1, 2.5.1.31, 2.5.1.
   Farnesyl diphosphate + 8 Isopentenyl diphosphate → 8 Diphosphate + Undecaprenyl diphosphate  (cytosol)
   Genes: WP_045776646.1

25. 1-hydroxy-2-methyl-2-(E)-butenyl 4-diphosphate reductase (ipdp) (IPDPS), EC 1.17.1.2
   H+ + 1-hydroxy-2-methyl-2-(E)-butenyl 4-diphosphate + NADH → H2O + Isopentenyl diphosphate + NAD+  (cytosol)
   Genes: WP_045774507.1 or WP_045775908.1

26. Pyridoxine 5'-phosphate synthase (PDX5PS)
   1-deoxy-D-xylulose 5-phosphate + NAD+ + O-Phospho-4-hydroxy-L-threonine → CO2 + H+ + 2 H2O + NADH + Pyridoxine 5'-phosphate + Phosphate  (cytosol)
   Genes: WP_045774414.1 and WP_045775630.1

27. Pyridoxine 5'-phosphate oxidase (PDX5POi), EC 1.4.3.5
   O2 + Pyridoxine 5'-phosphate → Hydrogen peroxide + Pyridoxal 5'-phosphate  (cytosol)
   Genes: WP_045774673.1

28. D-alanine transaminase (ALATA_D2)
   D-Alanine + Pyridoxal 5'-phosphate → Pyridoxamine 5'-phosphate + Pyruvate  (cytosol)

29. Hypothetical enyme (HYPOE), EC 3.1.3.74
   H2O + Pyridoxamine 5'-phosphate → Phosphate + Pyridoxamine  (cytosol)

30. Pyridoxamine 5'-phosphate oxidase (PYAM5PO), EC 1.4.3.5
   H2O + O2 + Pyridoxamine 5'-phosphate → Hydrogen peroxide + Ammonium + Pyridoxal 5'-phosphate  (cytosol)
   Genes: WP_045774673.1

31. Thiazole phosphate synthesis (THZPSN)
   ATP + L-Cysteine + 1-deoxy-D-xylulose 5-phosphate + L-Tyrosine → 4-Methyl-5-(2-phosphoethyl)-thiazole + L-Alanine + AMP + CO2 + H+ + H2O + Diphosphate + 4-Hydroxy-benzyl alcohol  (cytosol)
   Genes: WP_045774892.1 or WP_045775788.1

32. Thiamine-phosphate diphosphorylase (TMPPP), EC 2.5.1.3
   2-Methyl-4-amino-5-hydroxymethylpyrimidine diphosphate + 4-Methyl-5-(2-phosphoethyl)-thiazole + H+ → Diphosphate + Thiamin monophosphate  (cytosol)
   Genes: WP_045777180.1 or WP_084627513.1 or WP_084627706.1

33. Thiamine-phosphate kinase (TMPK), EC 2.7.4.16
   ATP + Thiamin monophosphate → ADP + Thiamine diphosphate  (cytosol)
   Genes: WP_045774892.1

34. Acidphosphatase (THMDP), EC 3.1.3.2
   2 H2O + Thiamine diphosphate → H+ + 2 Phosphate + Thiamin  (cytosol)

35. Erythrose 4-phosphate dehydrogenase (E4PD), EC 1.2.1.72
   D-Erythrose 4-phosphate + H2O + NAD+ ⇌ 4-Phospho-D-erythronate + 2 H+ + NADH  (cytosol)
   Genes: WP_045775645.1

36. Erythronate 4-phosphate (4per) dehydrogenase (PERD), EC 1.1.1.290
   4-Phospho-D-erythronate + NAD+ ⇌ H+ + NADH + 2-Oxo-3-hydroxy-4-phosphobutanoate  (cytosol)

37. O-Phospho-4-hydroxy-L-threonine:2-oxoglutarate aminotransferase (OHPBAT), EC 2.6.1.52
   L-Glutamate + 2-Oxo-3-hydroxy-4-phosphobutanoate ⇌ 2-Oxoglutarate + O-Phospho-4-hydroxy-L-threonine  (cytosol)

38. 4-Hydroxy-L-threonine synthase (4HTHRS), EC 4.2.3.1
   H2O + O-Phospho-4-hydroxy-L-threonine → 4-Hydroxy-L-threonine + Phosphate  (cytosol)
   Genes: WP_045774312.1

39. FAD reductase (FADRx), EC 1.5.1.45
   FAD + H+ + NADH → FADH2 + NAD+  (cytosol)
   Genes: WP_045776115.1

40. Glutathione oxidoreductase (GTHOr), EC 1.8.1.7
   Oxidized glutathione + H+ + NADPH ⇌ 2 Reduced glutathione + NADP+  (cytosol)
   Genes: WP_045774738.1

41. Formaldehyde glutathione ligase (spontaneous) (FALGTHLs), EC 4.4.1.22
   Formaldehyde + Reduced glutathione ⇌ Hydroxymethylglutathione  (cytosol)
   Genes: none (spontaneous)

42. Formaldehyde dehydrogenase (FALDH2), EC 1.1.1, 1.1.1.284
   Hydroxymethylglutathione + NAD+ ⇌ S-Formylglutathione + H+ + NADH  (cytosol)

43. S-Formylglutathione hydralase (SFGTHi), EC 3.1.2.12
   S-Formylglutathione + H2O → Formate + Reduced glutathione + H+  (cytosol)
   Genes: WP_045775957.1 or WP_052711909.1

44. Glutathione hydralase (periplasmic) (GTHRDHpp), EC 3.4.19, 3.4.19.13
   Reduced glutathione + H2O → Cys-Gly + L-Glutamate  (periplasm)

45. GTP cyclohydrolase I (GTPCI), EC 3.5.4.16
   GTP + H2O → 2-Amino-4-hydroxy-6-(erythro-1,2,3-trihydroxypropyl)dihydropteridine triphosphate + Formate + H+  (cytosol)
   Genes: WP_045775711.1 or WP_045776790.1

46. Dihydroneopterin triphosphate pyrophosphatase (DNTPPA), EC 3.6.1.67
   2-Amino-4-hydroxy-6-(erythro-1,2,3-trihydroxypropyl)dihydropteridine triphosphate + H2O → Dihydroneopterin monophosphate + H+ + Diphosphate  (cytosol)
   Genes: WP_045774798.1 or WP_045775376.1 or WP_045777172.1 or WP_084627940.1

47. Dihydroneopterin monophosphate dephosphorylase (DNMPPA), EC 3.6.1.-
   Dihydroneopterin monophosphate + H2O → Dihydroneopterin + Phosphate  (cytosol)
   Genes: WP_045774798.1 or WP_045777172.1 or WP_084627940.1

48. Dihydroneopterin aldolase reversible (DHNPA2r), EC 4.1.2.25
   Dihydroneopterin ⇌ 6-hydroxymethyl dihydropterin + Glycolaldehyde  (cytosol)
   Genes: WP_045777426.1 or WP_084627492.1

49. 6-hydroxymethyl-dihydropterin pyrophosphokinase (HPPK2), EC 2.7.6.3
   6-hydroxymethyl dihydropterin + ATP → 6-hydroxymethyl-dihydropterin pyrophosphate + AMP + H+  (cytosol)
   Genes: WP_052711923.1

50. GTP cyclohydrolase II (25drapp) (GTPCII2), EC 3.5.4.25
   GTP + 3 H2O → 2,5-Diamino-6-(ribosylamino)-4-(3H)-pyrimidinone 5'-phosphate + Formate + 2 H+ + Diphosphate  (cytosol)
   Genes: WP_052711480.1

51. Diaminohydroxyphosphoribosylaminopryrimidine deaminase (25drapp) (DHPPDA2), EC 3.5.4.26
   2,5-Diamino-6-(ribosylamino)-4-(3H)-pyrimidinone 5'-phosphate + H+ + H2O → 5-Amino-6-(5'-phosphoribosylamino)uracil + Ammonium  (cytosol)
   Genes: WP_084627894.1

52. 5-amino-6-(5-phosphoribosylamino)uracil reductase (APRAUR), EC 1.1.1.193
   5-Amino-6-(5'-phosphoribosylamino)uracil + H+ + NADPH → 5-Amino-6-(5'-phosphoribitylamino)uracil + NADP+  (cytosol)
   Genes: WP_084627894.1

53. Pyrimidine phosphatase (PMDPHT), EC 3.1.3.-
   5-Amino-6-(5'-phosphoribitylamino)uracil + H2O → 4-(1-D-Ribitylamino)-5-aminouracil + Phosphate  (cytosol)

54. Hydroxyethylthiazole kinase (HETZK), EC 2.7.1.50
   4-Methyl-5-(2-hydroxyethyl)-thiazole + ATP → 4-Methyl-5-(2-phosphoethyl)-thiazole + ADP + H+  (cytosol)

55. Hydroxymethylpyrimidine kinase (ATP) (HMPK1), EC 2.7.1.49
   4-Amino-5-hydroxymethyl-2-methylpyrimidine + ATP → 4-Amino-2-methyl-5-phosphomethylpyrimidine + ADP + H+  (cytosol)
   Genes: WP_084627706.1

56. Phosphomethylpyrimidine kinase (PMPK), EC 2.7.4.7
   4-Amino-2-methyl-5-phosphomethylpyrimidine + ATP → 2-Methyl-4-amino-5-hydroxymethylpyrimidine diphosphate + ADP  (cytosol)
   Genes: WP_084627706.1

57. Isochorismate synthase (ICHORS), EC 5.4.4.2
   Chorismate ⇌ Isochorismate  (cytosol)

58. 3-methyl-2-oxobutanoate hydroxymethyltransferase (MOHMT), EC 2.1.2.11
   3-Methyl-2-oxobutanoate + H2O + 5,10-Methylenetetrahydrofolate → 2-Dehydropantoate + 5,6,7,8-Tetrahydrofolate  (cytosol)

59. 2-dehydropantoate 2-reductase (DPR), EC 1.1.1.169
   2-Dehydropantoate + H+ + NADPH → NADP+ + (R)-Pantoate  (cytosol)
   Genes: WP_045774850.1

60. Pantothenate synthase (PANTS), EC 6.3.2.1
   Beta-Alanine + ATP + (R)-Pantoate → AMP + H+ + (R)-Pantothenate + Diphosphate  (cytosol)
   Genes: WP_045776261.1

61. Pantothenate kinase (PNTK), EC 2.7.1.33
   ATP + (R)-Pantothenate → D-4'-Phosphopantothenate + ADP + H+  (cytosol)
   Genes: WP_045774276.1

62. NAD diphosphatase (NADDP), EC 3.6.1.9
   H2O + NAD+ → AMP + 2 H+ + NMN  (cytosol)
   Genes: WP_045774592.1 or WP_045774971.1

63. Nicotinamide-nucleotide adenylyltransferase (NMNAT), EC 2.7.7.18
   ATP + H+ + NMN → NAD+ + Diphosphate  (cytosol)
   Genes: WP_084627630.1

64. NAD kinase (NADK), EC 2.7.1.23
   ATP + NAD+ → ADP + H+ + NADP+  (cytosol)
   Genes: WP_045776507.1

65. Nmn hydrolysis (NMNR), EC 3.1.3.5
   H2O + NMN → Phosphate + N Ribosylnicotinamide C11H15N2O5  (extracellular space)
   Genes: WP_045774861.1

66. Nicotinamidase (NNAM), EC 3.5.1.19
   H2O + Nicotinamide → Nicotinate + Ammonium  (cytosol)
   Genes: WP_045774129.1 or WP_045774829.1 or WP_045775931.1

67. Nicotinic acid mononucleotide pyrophosphorylase (NAMNPP), EC 6.3.4.21
   ATP + H2O + Nicotinate + 5-Phospho-alpha-D-ribose 1-diphosphate → ADP + Nicotinate D-ribonucleotide + Phosphate + Diphosphate  (cytosol)

68. Phosphopantothenoylcysteine decarboxylase (PPCDC), EC 4.1.1.36
   N-((R)-4-Phosphopantothenoyl)-L-cysteine + H+ → CO2 + Pantetheine 4'-phosphate  (cytosol)

69. Pantetheine-phosphate adenylyltransferase (PTPATi), EC 2.7.7.3
   ATP + H+ + Pantetheine 4'-phosphate → Dephospho-CoA + Diphosphate  (cytosol)
   Genes: WP_045775081.1

70. Dephospho-CoA kinase (DPCOAK), EC 2.7.1.24
   ATP + Dephospho-CoA → ADP + CoA + H+  (cytosol)
   Genes: WP_084627813.1

71. Pyridoxal kinase (PYDXK), EC 2.7.1.35
   ATP + Pyridoxal → ADP + H+ + Pyridoxal 5'-phosphate  (cytosol)
   Genes: WP_045777273.1

72. O-succinylbenzoate-CoA synthase (SUCBZS), EC 4.2.1.113
   2-Succinyl-6-hydroxy-2,4-cyclohexadiene-1-carboxylate → H2O + O-Succinylbenzoate  (cytosol)

73. O-succinylbenzoate-CoA ligase (SUCBZL), EC 6.2.1.26
   ATP + CoA + O-Succinylbenzoate → AMP + Diphosphate + O-Succinylbenzoyl-CoA  (cytosol)
   Genes: WP_045774637.1

74. 1,4-dihydroxy-2-napthoyl-CoA synthase (DHNCOAS)
   H+ + O-Succinylbenzoyl-CoA → 1,4-dihydroxy-2-napthoyl-CoA + H2O  (cytosol)

75. 1,4-dihydroxy-2-napthoyl-CoA thioesterase (DHNCOAT)
   1,4-dihydroxy-2-napthoyl-CoA + H2O → CoA + 1,4-Dihydroxy-2-naphthoate + H+  (cytosol)
   Genes: WP_052711619.1

76. 5'-deoxyadenosine nuclosidase (5DOAN)
   5'-Deoxyadenosine + H2O → 5'-deoxyribose + Adenine  (cytosol)

77. Coproporphyrinogen oxidase (O2 required) (CPPPGO), EC 1.3.3.3
   Coproporphyrinogen III + 2 H+ + O2 → 2 CO2 + 2 H2O + Protoporphyrinogen IX  (cytosol)
   Genes: WP_045776714.1

78. Protoporphyrinogen oxidase (aerobic) (PPPGO), EC 1.3.3.4
   1.5 O2 + Protoporphyrinogen IX → 3 H2O + Protoporphyrin  (cytosol)
   Genes: WP_045776792.1 or WP_045777305.1

79. Ferrochelatase (FCLT), EC 4.99.1.1
   Fe2+ + Protoporphyrin → 2 H+ + Protoheme  (cytosol)

80. Oxygen Independent coproporphyrinogen-III oxidase (CPPPGO2), EC 1.3.99.22
   2 S-Adenosyl-L-methionine + Coproporphyrinogen III → 2 CO2 + 2 5'-Deoxyadenosine + 2 L-Methionine + Protoporphyrinogen IX  (cytosol)
   Genes: WP_045776039.1 or WP_052711512.1

81. Glutamate-1-semialdehyde aminotransferase (G1SAT), EC 5.4.3.8
   L-Glutamate 1-semialdehyde ⇌ 5-Amino-4-oxopentanoate  (cytosol)
   Genes: WP_052711860.1

82. Porphobilinogen synthase (PPBNGS), EC 4.2.1.24
   2 5-Amino-4-oxopentanoate → H+ + 2 H2O + Porphobilinogen  (cytosol)
   Genes: WP_045775603.1

83. Hydroxymethylbilane synthase (HMBS), EC 4.3.1.8
   H2O + 4 Porphobilinogen → Hydroxymethylbilane + 4 Ammonium  (cytosol)

84. Uroporphyrinogen-III synthase (UPP3S), EC 4.2.1.75
   Hydroxymethylbilane → H2O + Uroporphyrinogen III  (cytosol)

85. Uroporphyrinogen methyltransferase (UPP3MT), EC 2.1.1.107
   2 S-Adenosyl-L-methionine + Uroporphyrinogen III → 2 S-Adenosyl-L-homocysteine + Dihydrosirohydrochlorin + H+  (cytosol)
   Genes: WP_052711457.1

86. Sirohydrochlorin dehydrogenase (NAD) (SHCHD2), EC 1.3.1.76
   Dihydrosirohydrochlorin + NAD+ → H+ + NADH + Sirohydrochlorin  (cytosol)
   Genes: WP_052711457.1

87. Sirohydrochlorin ferrochelatase (SHCHF), EC 4.99.1.4
   Fe2+ + Sirohydrochlorin → 3 H+ + Siroheme  (cytosol)
   Genes: WP_052711457.1

88. Uroporphyrinogen decarboxylase (uroporphyrinogen III) (UPPDC1), EC 4.1.1.37
   4 H+ + Uroporphyrinogen III → 4 CO2 + Coproporphyrinogen III  (cytosol)

89. Glutamyl-tRNA reductase (GLUTRR), EC 1.2.1.70
   L-Glutamyl-tRNA(Glu) + H+ + NADPH → L-Glutamate 1-semialdehyde + NADP+ + TRNA (Glu)  (cytosol)

90. Glutamyl-tRNA synthetase (GLUTRS), EC 6.1.1.24
   ATP + L-Glutamate + TRNA (Glu) → AMP + L-Glutamyl-tRNA(Glu) + Diphosphate  (cytosol)
   Genes: WP_045777223.1